Organism: Agromyces protaetiae. Proteins placed by automatic annotation (unreviewed entries).

Sub-pathway: glycine from L-serine
Step 1 of 1: glycine hydroxymethyltransferase (EC 2.1.2.1). Genes: glyA (ET445_07820, A0A4P6FC95)
  (6R)-5,10-methylene-5,6,7,8-tetrahydrofolate + glycine + H2O = (6S)-5,6,7,8-tetrahydrofolate + L-serine [RHEA:15481]

Pathway: glycine biosynthesis (amino-acid biosynthesis) in Agromyces protaetiae.
